Pathway: Citrate cycle (TCA cycle) - Anaerolineaceae bacterium oral taxon 439
KEGG pathway abao00020
Organism: Anaerolineaceae bacterium oral taxon 439 (Prokaryotes > Bacteria > Chloroflexota > unclassified Anaerolineaceae)
The steps and any description are KEGG's general ones. This genome's genes are matched to them by orthology.
Class: Metabolism > Carbohydrate metabolism

Citrate cycle, first carbon oxidation, oxaloacetate => 2-oxoglutarate (module M00010, complete in this genome)
(1) Oxaloacetate + Acetyl-CoA <=> Citrate. Citrate + CoA <=> Acetyl-CoA + H2O + Oxaloacetate (R00351, EC 2.3.3.1). Catalysed by citrate synthase: BEQ56_09615.
(2) Citrate <=> Isocitrate. Citrate <=> cis-Aconitate + H2O (R01325, EC 4.2.1.3). Catalysed by aconitate hydratase: BEQ56_07645. Then: Isocitrate <=> cis-Aconitate + H2O (R01900, EC 4.2.1.3). Catalysed by aconitate hydratase: BEQ56_07645. Alternatively: Citrate <=> Isocitrate (R01324, EC 4.2.1.3). Catalysed by aconitate hydratase: BEQ56_07645.
(3) Isocitrate => 2-Oxoglutarate. Isocitrate + NADP+ <=> Oxalosuccinate + NADPH + H+ (R01899, EC 1.1.1.42). Catalysed by isocitrate dehydrogenase: BEQ56_07640. Then: Oxalosuccinate <=> 2-Oxoglutarate + CO2 (R00268, EC 1.1.1.42). Catalysed by isocitrate dehydrogenase: BEQ56_07640. Alternatively: Isocitrate + NADP+ <=> 2-Oxoglutarate + CO2 + NADPH + H+ (R00267, EC 1.1.1.42). Catalysed by isocitrate dehydrogenase: BEQ56_07640.

Citrate cycle (TCA cycle, Krebs cycle) (module M00009, partly present)
(1) Acetyl-CoA + Oxaloacetate <=> Citrate. Reaction R00351 (BEQ56_09615), as in step 1 of module M00010.
(2) Citrate <=> Isocitrate. Reaction R01325 (BEQ56_07645), as in step 2 of module M00010. Then: Reaction R01900 (BEQ56_07645), as in step 2 of module M00010. Alternatively: Reaction R01324 (BEQ56_07645), as in step 2 of module M00010.
(3) Isocitrate => 2-Oxoglutarate. Reaction R01899 (BEQ56_07640), as in step 3 of module M00010. Then: Reaction R00268 (BEQ56_07640), as in step 3 of module M00010. Alternatively: Reaction R00267 (BEQ56_07640), as in step 3 of module M00010.
(4) 2-Oxoglutarate + Enzyme N6-(lipoyl)lysine => [Dihydrolipoyllysine-residue succinyltransferase] S-succinyldihydrolipoyllysine. Reaction R00621 then R03316 or R01700. No gene is listed for this step.
(5) [Dihydrolipoyllysine-residue succinyltransferase] S-succinyldihydrolipoyllysine <=> Succinyl-CoA + Enzyme N6-(dihydrolipoyl)lysine. Reaction R02570. No gene is listed for this step.
(6) Enzyme N6-(dihydrolipoyl)lysine <=> Enzyme N6-(lipoyl)lysine. Enzyme N6-(dihydrolipoyl)lysine + NAD+ <=> Enzyme N6-(lipoyl)lysine + NADH + H+ (R07618, EC 1.8.1.4). Catalysed by dihydrolipoyl dehydrogenase: BEQ56_00570.
- Alternative to steps 4-5: 2-Oxoglutarate <=> Succinyl-CoA. 2 Reduced ferredoxin + Succinyl-CoA + CO2 + 2 H+ <=> 2 Oxidized ferredoxin + 2-Oxoglutarate + CoA (R01197, EC 1.2.7.11, 1.2.7.3). Catalysed by 2-oxoglutarate/2-oxoacid ferredoxin oxidoreductase subunit alpha: BEQ56_08160; 2-oxoglutarate/2-oxoacid ferredoxin oxidoreductase subunit beta: BEQ56_08155; 2-oxoglutarate ferredoxin oxidoreductase subunit delta: BEQ56_08165; 2-oxoglutarate ferredoxin oxidoreductase subunit gamma: BEQ56_08150.
(7) Succinyl-CoA <=> Succinate. ATP + Succinate + CoA <=> ADP + Orthophosphate + Succinyl-CoA (R00405, EC 6.2.1.5). Catalysed by succinyl-CoA synthetase alpha subunit: BEQ56_04770; succinyl-CoA synthetase beta subunit: BEQ56_04765.
(8) Succinate <=> Fumarate. Quinone + Succinate <=> Hydroquinone + Fumarate (R02164, EC 1.3.5.1). Catalysed by succinate dehydrogenase cytochrome b subunit: BEQ56_06775.
(9) Fumarate <=> (S)-Malate. (S)-Malate <=> Fumarate + H2O (R01082, EC 4.2.1.2). Catalysed by fumarate hydratase subunit alpha: BEQ56_05630; fumarate hydratase subunit beta: BEQ56_05625.
(10) (S)-Malate => Oxaloacetate. Reaction R00342 or R00361. No gene is listed for this step.

Further reactions
- Pyruvate <=> Acetyl-CoA. 2 Reduced ferredoxin + Acetyl-CoA + CO2 + 2 H+ <=> 2 Oxidized ferredoxin + Pyruvate + CoA (R01196, EC 1.2.7.1, 1.2.7.11). Catalysed by 2-oxoglutarate/2-oxoacid ferredoxin oxidoreductase subunit alpha: BEQ56_08160; 2-oxoglutarate/2-oxoacid ferredoxin oxidoreductase subunit beta: BEQ56_08155; pyruvate-ferredoxin/flavodoxin oxidoreductase: BEQ56_12160.
- Oxaloacetate => Phosphoenolpyruvate. ATP + Oxaloacetate <=> ADP + Phosphoenolpyruvate + CO2 (R00341, EC 4.1.1.49). Catalysed by phosphoenolpyruvate carboxykinase (ATP): BEQ56_07585.

Modules complete in this genome
- Citrate cycle, first carbon oxidation, oxaloacetate => 2-oxoglutarate (M00010)
- Gluconeogenesis, oxaloacetate => fructose-6P (M00003)
- Pyruvate oxidation, pyruvate => acetyl-CoA (M00307)
